Carbohydrate metabolism > starch metabolism > degradation > maltose metabolism > cytosolic alpha-glucan phosphorylase
Ananas comosus, MapMan bin assignment (PLAZA 5.0)

Identifier: 3.2.3.5.2
Parent bin: Carbohydrate metabolism > starch metabolism > degradation > maltose metabolism

Genes assigned to this bin (1):
- Aco015397
